Pathway: Monobactam biosynthesis - Streptacidiphilus sp. P02-A3a
KEGG pathway strh00261
Organism: Streptacidiphilus sp. P02-A3a (Prokaryotes > Bacteria > Actinomycetota > Streptacidiphilus)
The steps and any description are KEGG's general ones. This genome's genes are matched to them by orthology.
Class: Metabolism > Biosynthesis of other secondary metabolites

Monobactams are beta-lactam antibiotics containing a monocyclic beta-lactam nucleus, which is structurally different from penicillin and cephalosporin core structures with another fused ring. This diagram shows biosynthesis of nocardicin A, a naturally occurring monobactam, via the pentapeptide formed by condensation of L-4-hydroxyphenylglycine (L-pHPG), L-arginine and L-serine. Other naturally occurring monobactams are also shown but the biosynthetic pathway is not yet fully characterized. Sulfazecin and other 3-aminomonobactamic acid derivatives are derived from serine or threonine, and tabtoxinine-beta-lactam is a phytotoxin. Aztreonam, a synthetic monobactam originally isolated as SQ 26,180 from Chromobacterium violaceum, is the first clinically used monobactam.

[Reactions]
  L-4-Hydroxyphenylglycine + L-Arginine + L-Serine => Nocardicin G. 5 ATP + 3 L-4-Hydroxyphenylglycine + L-Arginine + L-Serine + H2O <=> 5 AMP + 5 Diphosphate + Nocardicin G + L-4-Hydroxyphenylglycyl-L-arginine (R10880). Catalysed by MbtH protein: GXP74_19190, GXP74_20080, GXP74_21285, GXP74_22620, GXP74_22670, GXP74_28745, GXP74_29715, GXP74_29830.
  L-Aspartate => 4-Phospho-L-aspartate. ATP + L-Aspartate <=> ADP + 4-Phospho-L-aspartate (R00480, EC 2.7.2.4). Catalysed by aspartate kinase: GXP74_01820.
  Sulfate => Adenylyl sulfate. ATP + Sulfate <=> Diphosphate + Adenylyl sulfate (R00529, EC 2.7.7.4). Catalysed by sulfate adenylyltransferase subunit 1: GXP74_10705; sulfate adenylyltransferase subunit 2: cysD (GXP74_10710).
  Pyruvate + L-Aspartate 4-semialdehyde => (2S,4S)-4-Hydroxy-2,3,4,5-tetrahydrodipicolinate. L-Aspartate 4-semialdehyde + Pyruvate <=> (2S,4S)-4-Hydroxy-2,3,4,5-tetrahydrodipicolinate + H2O (R10147, EC 4.3.3.7). Catalysed by 4-hydroxy-tetrahydrodipicolinate synthase: GXP74_26400, dapA (GXP74_32210), dapA (GXP74_32510).
  (2S,4S)-4-Hydroxy-2,3,4,5-tetrahydrodipicolinate => 2,3,4,5-Tetrahydrodipicolinate. 2,3,4,5-Tetrahydrodipicolinate + NAD+ + H2O <=> (2S,4S)-4-Hydroxy-2,3,4,5-tetrahydrodipicolinate + NADH + H+ (R04198, EC 1.17.1.8). Catalysed by 4-hydroxy-tetrahydrodipicolinate reductase: GXP74_32530.
  (2S,4S)-4-Hydroxy-2,3,4,5-tetrahydrodipicolinate => 2,3,4,5-Tetrahydrodipicolinate. 2,3,4,5-Tetrahydrodipicolinate + NADP+ + H2O <=> (2S,4S)-4-Hydroxy-2,3,4,5-tetrahydrodipicolinate + NADPH + H+ (R04199, EC 1.17.1.8). Catalysed by 4-hydroxy-tetrahydrodipicolinate reductase: GXP74_32530.
  L-Tyrosine + 4-Hydroxyphenylglyoxylate => L-4-Hydroxyphenylglycine + 3-(4-Hydroxyphenyl)pyruvate. 4-Hydroxyphenylglyoxylate + L-Tyrosine <=> L-4-Hydroxyphenylglycine + 3-(4-Hydroxyphenyl)pyruvate (R06626, EC 2.6.1.103). Catalysed by (S)-3,5-dihydroxyphenylglycine transaminase: GXP74_22690, GXP74_26135.
  3-(4-Hydroxyphenyl)pyruvate => (S)-4-Hydroxymandelate. 3-(4-Hydroxyphenyl)pyruvate + Oxygen <=> (S)-4-Hydroxymandelate + CO2 (R06632, EC 1.13.11.46). Catalysed by 4-hydroxymandelate synthase: hppD (GXP74_15495), hppD (GXP74_26090).
  (S)-4-Hydroxymandelate => 4-Hydroxyphenylglyoxylate. (S)-4-Hydroxymandelate + Oxygen <=> 4-Hydroxyphenylglyoxylate + Hydrogen peroxide (R06633, EC 1.1.3.46). Catalysed by 4-hydroxymandelate oxidase: GXP74_15535, GXP74_26120, GXP74_29210.

[Other genes on the map]
  GXP74_00375: aspartate-semialdehyde dehydrogenase [K00133; EC 1.2.1.11]

[Compounds on the reference map, across all species]
S-Adenosyl-L-methionine; Pyruvate; L-Aspartate; Sulfate; L-Arginine; L-Serine; L-Tyrosine; L-Threonine; Adenylyl sulfate; L-Aspartate 4-semialdehyde; Isonocardicin A; 3-(4-Hydroxyphenyl)pyruvate; Nocardicin E; Nocardicin A; 4-Phospho-L-aspartate; (S)-4-Hydroxymandelate; 4-Hydroxyphenylglyoxylate; 2,3,4,5-Tetrahydrodipicolinate; N-Acetyl-L-2-amino-6-oxopimelate; L-4-Hydroxyphenylglycine; SQ 26180; Nocardicin C; Isonocardicin C; Nocardicin G; (2S,4S)-4-Hydroxy-2,3,4,5-tetrahydrodipicolinate; C20911; C20912; C20913; C20914; C20915; C20916; Tabtoxin; Tabtoxinine-beta-lactam; Isotabtoxin; Tabtoxinine-delta-lactam; N1-Acetyl-tabtoxinine-beta-lactam; Sulfazecin; MM 42842; 3alpha-Hydroxy-3-aminoacylmonobactamic acid

[Related pathways]
  Alanine, aspartate and glutamate metabolism; Glycine, serine and threonine metabolism; Lysine biosynthesis; Phenylalanine, tyrosine and tryptophan biosynthesis
